acyl-[acyl-carrier protein] thioesterase pathway

Organism: Fragaria vesca subsp. Vesca
Source: Fvesca_vescaCyc enzyme list, placed on PMN pathways by enzyme name (computationally predicted pathway/genome database)

Reaction steps:
1. an acyl-[acyl-carrier protein] + H2O => a fatty acid + a soluble [acyl-carrier protein] + H+ (EC 3.1.2.14; RXN-7902)
   enzyme: acyl-[acp] thioesterase, encoded by FvH4_4g27130, FvH4_4g27160, FvH4_1g04250

Genes (3): FvH4_4g27130, FvH4_4g27160, FvH4_1g04250

Identifier: PWY-5142
Synonyms: acyl-ACP thioesterase pathway; acyl-[acp] thioesterase pathway
Pathway class: Fatty Acid and Lipid Biosynthesis
Linked pathways: a fatty acid -> long-chain fatty acid activation
Evidence in the reference record: computational

Summary (from the reference record of this pathway):
Acyl-ACP thioesterase releases free fatty acids from Acyl-ACPs, synthesized from de novo fatty acid biosynthesis (see fatty acid elongation -- saturated). The reaction terminates fatty acid biosynthesis. In plants, fatty acid biosynthesis occurs in the plastid and thus requires plastid-localized acyl-ACP thioesterases. The main products of acyl-ACP thioesterase are oleate (C18:0) and to a lesser extent palmitate (C16:0) in the vegetative tissues of all plants. The released free fatty acids are re-esterified to coenzyme A in the plastid envelope and exported out of plastid. There are two isoforms of acyl-ACP thioesterase, FatA and FatB. Substrate specificity of these isoforms determines the chain length and level of saturated fatty acids in plants. The highest activity of FatA is with C18:1-ACP. FatA has very low activities towards other acyl-ACPs when compared with C18:1-ACP. FatB has highest activity with C16:0-ACP. It also has significant high activity with C18:1-ACP, followed by C18:0-ACP and C16:1-ACP. Kinetics studies of FatA and FatB indicate that their substrate specificities with different acyl-ACPs came from the Kcat values, rather than from Km. Km values of the two isoforms with different substrates are similar, in the micromolar order. Domain swapping of FatA and FatB indicates the N-terminus of the isoforms determines their substrate specificities[PMID 12061798]. For those plants which predominantly accumulate medium-chain length saturated fatty acids in seeds, they evolved with specialized FatB and/or FatA thioesterases[PMID 11337402]. For example, laurate (12:0) is the predominant seed oil in coconut. Correspondingly, the medium-chain specific acyl-ACP thioesterase activity was detected in coconut seeds.
